EMBL GEMs Moraxella cuniculi DSM 21768: Pyruvate metabolism
Organism: Moraxella cuniculi DSM 21768
4 reactions and 4 genes.
The model file names no subsystems; reactions are grouped by the subsystem or pathway that their identifiers have in BiGG, VMH, KEGG or MetaCyc, so a group may be only a fragment of its pathway.

1. Acetate kinase (ACKr), EC 2.7.2.15
   Acetate + ATP <=> Acetyl phosphate + ADP  (cytosol)
   Genes: WP_076555807.1

2. Phosphotransacetylase (PTAr), EC 2.3.1.8
   Acetyl-CoA + Phosphate <=> Acetyl phosphate + Coenzyme A  (cytosol)
   Genes: WP_076555806.1

3. (S)-Malate:(acceptor) oxidoreductase (DMALRED), EC 1.1.5.4
   Flavin adenine dinucleotide oxidized + L-Malate => Flavin adenine dinucleotide reduced + Oxaloacetate  (cytosol)
   Genes: WP_076555817.1

4. Succinyl-CoA:acetate CoA transferase (SUCOAACTr), EC 2.8.3.18
   Acetate + Succinyl-CoA <=> Acetyl-CoA + Succinate  (cytosol)
   Genes: WP_076555206.1